Valine degradation

Organism: Oryza minuta
Source: Plant Reactome R-OMI-1119479; GO: L-valine catabolic process (GO:0006574)

Inferred computationally, by protein orthology, from the curated rice pathway; names of forms and residue numbers follow that pathway's proteins.

Parent pathway: Amino acid catabolism

Steps in order:

Step 1: Conversion of 3-hydroxy-isobutyryl-CoA to 3-hydroxy-isobutyrate
Inputs: H2O + 3-hydroxy-isobutyryl-CoA
Outputs: 3-hydroxy-isobutyrate + CoA-SH
Takes place in: mitochondrial matrix
Enzyme or catalyst: Homologues of Hydroxyisobutyryl-CoA hydrolase, 3-hydroxyisobutyryl-CoA hydrolase activity (EC 3.1.2.4)
Where:
  3-hydroxy-isobutyryl-CoA = 3-hydroxy-2-methylpropanoyl-CoA
  3-hydroxy-isobutyrate = 3-hydroxyisobutyric acid
  CoA-SH = coenzyme A(4-)
  Homologues of Hydroxyisobutyryl-CoA hydrolase = any of MiLcomp643_c0_seq1, MiLcomp138434_c0_seq1, MiLcomp137100_c0_seq2, MiLcomp137100_c0_seq1
Followed by: step 2

Step 2: Conversion of 3-hydroxy-isobutyrate to methylmalonate-semialdehyde
Inputs: 3-hydroxy-isobutyrate + NAD+
Outputs: NADH + methylmalonate-semialdehyde
Takes place in: mitochondrial matrix
Enzyme or catalyst: Homologues of 3-hydroxyisobutyrate dehydrogenase [mitochondrial inner membrane], 3-hydroxyisobutyrate dehydrogenase activity (EC 1.1.1.31)
Where:
  methylmalonate-semialdehyde = (S)-methylmalonate semialdehyde
  Homologues of 3-hydroxyisobutyrate dehydrogenase = any of MiLcomp141969_c0_seq2, MiLcomp141969_c0_seq6, MiLcomp141969_c0_seq1, MiLcomp141969_c0_seq3, MiLcomp141969_c0_seq5, MiLcomp141969_c0_seq4

Step 3: Conversion of L-Val to KIV
Inputs: 2OG + L-Val
Outputs: KIV + L-Glu
Takes place in: mitochondrial matrix
Enzyme or catalyst: Homologues of Branched-chain amino acid aminotransferase, branched-chain-amino-acid:2-oxoglutarate transaminase activity (EC 2.6.1.42)
Where:
  2OG = 2-oxoglutarate(2-)
  L-Val = L-valine zwitterion
  KIV = 3-methyl-2-oxobutanoate
  L-Glu = L-glutamate(1-)
  Homologues of Branched-chain amino acid aminotransferase = any of MiLcomp129036_c0_seq1, MiLcomp135152_c0_seq2, MiLcomp135175_c0_seq2, MiLcomp135175_c0_seq3, MiLcomp135152_c0_seq1, MiLcomp135175_c0_seq1, MiLcomp135175_c0_seq4
Followed by: step 4

Step 4: Conversion of KIV to ISB-CoA
Inputs: CoA-SH + KIV + NAD+
Outputs: CO2 + ISB-CoA + NADH
Takes place in: mitochondrial matrix
Enzyme or catalyst: 2-oxoisovalerate dehydrogenase, obsolete branched-chain alpha-keto acid dehydrogenase activity (EC 1.2.1.25)
Where:
  ISB-CoA = isobutyryl-CoA(4-)
  2-oxoisovalerate dehydrogenase = complex of Homologues of 2-oxoisovalerate dehydrogenase alpha subunit, Ghost homologue of Branched-chain alpha-keto acid decarboxylase E1 beta subunit
  Homologues of 2-oxoisovalerate dehydrogenase alpha subunit = any of MiLcomp136993_c0_seq1, MiLcomp136993_c0_seq2, MiLcomp111637_c0_seq1

Participating genes (20): MiLcomp111637_c0_seq1, MiLcomp129036_c0_seq1, MiLcomp135152_c0_seq1, MiLcomp135152_c0_seq2, MiLcomp135175_c0_seq1, MiLcomp135175_c0_seq2, MiLcomp135175_c0_seq3, MiLcomp135175_c0_seq4, MiLcomp136993_c0_seq1, MiLcomp136993_c0_seq2, MiLcomp137100_c0_seq1, MiLcomp137100_c0_seq2, MiLcomp138434_c0_seq1, MiLcomp141969_c0_seq1, MiLcomp141969_c0_seq2, MiLcomp141969_c0_seq3, MiLcomp141969_c0_seq4, MiLcomp141969_c0_seq5, MiLcomp141969_c0_seq6, MiLcomp643_c0_seq1